Organism: Fusarium floridanum. Proteins placed by automatic annotation (unreviewed entries).

Sub-pathway: UDP-alpha-D-xylose from UDP-alpha-D-glucuronate
Step 1 of 1: UDP-glucuronate decarboxylase (EC 4.1.1.35). Genes: CEP51_003988 (A0A428S3J0)
  UDP-alpha-D-glucuronate + H(+) = UDP-alpha-D-xylose + CO2 [RHEA:23916]

Pathway: UDP-alpha-D-xylose biosynthesis (nucleotide-sugar biosynthesis) in Fusarium floridanum.
